NAD(+) biosynthesis in Planococcus citreus

Class: Cofactor biosynthesis. Proteins placed by automatic annotation (unreviewed entries).

Sub-pathway: iminoaspartate from L-aspartate (dehydrogenase route)
Step 1 of 1: aspartate dehydrogenase (EC 1.4.1.21). Genes: nadX (DFR62_2312, A0A497YHL7)
  L-aspartate + NAD(+) + H2O = oxaloacetate + NH4(+) + NADH + H(+) [RHEA:11788]
  L-aspartate + NADP(+) + H2O = oxaloacetate + NH4(+) + NADPH + H(+) [RHEA:11784]

Sub-pathway: iminoaspartate from L-aspartate (oxidase route)
Step 1 of 1: L-aspartate oxidase (EC 1.4.3.16). Genes: DFR62_2355 (A0A497YGQ2)
  L-aspartate + O2 = iminosuccinate + H2O2 [RHEA:25876]

Sub-pathway: nicotinate D-ribonucleotide from nicotinate
Step 1 of 1: nicotinate phosphoribosyltransferase (EC 6.3.4.21). Genes: DFR62_2485 (A0A497YQG5)
  5-phospho-alpha-D-ribose 1-diphosphate + nicotinate + ATP + H2O = nicotinate beta-D-ribonucleotide + ADP + phosphate + diphosphate [RHEA:36163]

Sub-pathway: quinolinate from L-kynurenine
Step 2 of 3: kynureninase (EC 3.7.1.3). Genes: kynU (DFR62_2931, A0A497YDS4)
  L-kynurenine + H2O = anthranilate + L-alanine + H(+) [RHEA:16813]
  3-hydroxy-L-kynurenine + H2O = 3-hydroxyanthranilate + L-alanine + H(+) [RHEA:25143]

Sub-pathway: quinolinate from iminoaspartate
Step 1 of 1: quinolinate synthase (EC 2.5.1.72). Genes: nadA (DFR62_2357, A0A497YEN1)
  iminosuccinate + dihydroxyacetone phosphate = quinolinate + phosphate + 2 H2O + H(+) [RHEA:25888]

Sub-pathway: nicotinate D-ribonucleotide from quinolinate
Step 1 of 1: nicotinate-nucleotide diphosphorylase (carboxylating) (EC 2.4.2.19). Genes: DFR62_2356 (A0A497YEJ5)
  nicotinate beta-D-ribonucleotide + CO2 + diphosphate = quinolinate + 5-phospho-alpha-D-ribose 1-diphosphate + 2 H(+) [RHEA:12733]

Sub-pathway: deamido-NAD(+) from nicotinate D-ribonucleotide
Step 1 of 1: nicotinate-nucleotide adenylyltransferase (EC 2.7.7.18). Genes: nadD (DFR62_1963, A0A497YFL8)
  nicotinate beta-D-ribonucleotide + ATP + H(+) = deamido-NAD(+) + diphosphate [RHEA:22860]

Sub-pathway: NAD(+) from deamido-NAD(+) (ammonia route)
Step 1 of 1: NAD(+) synthase (EC 6.3.1.5). Genes: nadE (DFR62_2486, A0A497YH15)
  deamido-NAD(+) + NH4(+) + ATP = AMP + diphosphate + NAD(+) + H(+) [RHEA:21188]
